A KEGG organism pathway
Organism: Avibacterium volantium (Prokaryotes > Bacteria > other Gammaproteobacteria > Avibacterium)
Genes are placed on KEGG's reference pathway by orthology. The organism may not use every step.

Genes
mfd (NCTC3438_02149): Transcription-repair-coupling factor [K03723; EC 5.6.2.4]
uvrA (NCTC3438_00633): Excinuclease ABC subunit A [K03701]
uvrB (NCTC3438_01172): Excinuclease ABC subunit B [K03702]
uvrC (NCTC3438_01681): Excinuclease ABC subunit C [K03703]
uvrD (NCTC3438_01574): DNA helicase II [K03657; EC 5.6.2.4]
polA (NCTC3438_00625): DNA polymerase I [K02335; EC 2.7.7.7]
ligA_2 (NCTC3438_02154): DNA ligase [K01972; EC 6.5.1.2]

Name of this pathway: Nucleotide excision repair - Avibacterium volantium
KEGG pathway avt03420
Class: Genetic Information Processing > Replication and repair

Nucleotide excision repair (NER) is a mechanism to recognize and repair bulky DNA damage caused by compounds, environmental carcinogens, and exposure to UV-light. In humans hereditary defects in the NER pathway are linked to at least three diseases: xeroderma pigmentosum (XP), Cockayne syndrome (CS), and trichothiodystrophy (TTD). The repair of damaged DNA involves at least 30 polypeptides within two different sub-pathways of NER known as transcription-coupled repair (TCR-NER) and global genome repair (GGR-NER). TCR refers to the expedited repair of lesions located in the actively transcribed strand of genes by RNA polymerase II (RNAP II). In GGR-NER the first step of damage recognition involves XPC-hHR23B complex together with XPE complex (in prokaryotes, uvrAB complex). The following steps of GGR-NER and TCR-NER are similar.
